Tetrahydrofolate interconversion in Candidatus Nitrosoglobus terrae

Class: One-carbon metabolism. Proteins placed by automatic annotation (unreviewed entries).

Member: glycine hydroxymethyltransferase (EC 2.1.2.1). Genes: glyA (TAO_0735, A0A1Q2SLT7)
  (6R)-5,10-methylene-5,6,7,8-tetrahydrofolate + glycine + H2O = (6S)-5,6,7,8-tetrahydrofolate + L-serine [RHEA:15481]
Member: methylenetetrahydrofolate reductase (NADH) (EC 1.5.1.54); methylenetetrahydrofolate reductase [NAD(P)H] (EC 1.5.1.20). Genes: TAO_0514 (A0A1Q2SL89)
  (6S)-5-methyl-5,6,7,8-tetrahydrofolate + NAD(+) = (6R)-5,10-methylene-5,6,7,8-tetrahydrofolate + NADH + H(+) [RHEA:19821]
Member: methylenetetrahydrofolate dehydrogenase (NADP(+)) (EC 1.5.1.5); methenyltetrahydrofolate cyclohydrolase (EC 3.5.4.9). Genes: folD (TAO_0843, A0A1Q2SM77)
  (6R)-5,10-methylene-5,6,7,8-tetrahydrofolate + NADP(+) = (6R)-5,10-methenyltetrahydrofolate + NADPH [RHEA:22812]
  (6R)-5,10-methenyltetrahydrofolate + H2O = (6R)-10-formyltetrahydrofolate + H(+) [RHEA:23700]
